# Oxidative phosphorylation - Dialister pneumosintes
KEGG pathway dpn00190
Organism: Dialister pneumosintes (Prokaryotes > Bacteria > other Bacillota > Dialister)
Projected from a reference pathway through KEGG orthologs, so not all of it need apply to this organism.
Class: Metabolism > Energy metabolism

[Genes]
* BCB69_00385: F0F1 ATP synthase subunit alpha [K02111; EC 7.1.2.2, 7.2.2.1]
* BCB69_00395: F0F1 ATP synthase subunit beta [K02112; EC 7.1.2.2, 7.2.2.1]
* BCB69_00390: ATP synthase F1 subunit gamma [K02115]
* BCB69_00380: ATP synthase F1 subunit delta [K02113]
* BCB69_00400: ATP synthase F1 subunit epsilon [K02114]
* BCB69_00365: ATP synthase F0 subunit A [K02108]
* BCB69_00375: ATP synthase F0 subunit B [K02109]
* BCB69_00370: ATP synthase F0 subunit C [K02110]
* BCB69_03755: manganese-dependent inorganic pyrophosphatase [K15986; EC 3.6.1.1]
* BCB69_03240: RNA degradosome polyphosphate kinase [K00937; EC 2.7.4.1]

[Modules complete in this genome]
* F-type ATPase, prokaryotes and chloroplasts (M00157)
